Kaya-Barakat-Masson Syndrome
Mus musculus, Rat Genome Database disease ontology annotations

Identifier: DOID:9003570
Synonyms: KABAMAS
Parent terms: is a Neurodevelopmental Disorders
Evidence codes: ISO sequence orthology

Genes annotated directly (1):
- Yif1b (Yip1 interacting factor homolog B (S. cerevisiae)): ISO from OMIM; ISO from ClinVar PMID:25741868
